EMBL GEMs Algoriphagus resistens NH1: Pentose phosphate pathway
Organism: Algoriphagus resistens NH1
13 reactions and 15 genes.
The model file names no subsystems; reactions are grouped by the subsystem or pathway that their identifiers have in BiGG, VMH, KEGG or MetaCyc, so a group may be only a fragment of its pathway.

- NADP+ + Beta D glucose 6 phosphate -> 6-phospho-D-glucono-1,5-lactone + H+ + NADPH in the cytosol. Beta-D-Glucose-6-phosphate NADP+ 1-oxoreductase (EC 1.1.1.49), encoded by WP_057936842.1.
- D-Glucose 6-phosphate + NADP+ <-> 6-phospho-D-glucono-1,5-lactone + H+ + NADPH in the cytosol. Glucose 6-phosphate dehydrogenase (EC 1.1.1.49), encoded by WP_057936842.1.
- 6-phospho-D-glucono-1,5-lactone + H2O -> 6-Phospho-D-gluconate + H+ in the cytosol. 6-phosphogluconolactonase (EC 3.1.1.31), encoded by WP_057935699.1 or WP_057936843.1.
- 6-Phospho-D-gluconate -> 2-Dehydro-3-deoxy-D-gluconate 6-phosphate + H2O in the cytosol. 6-phosphogluconate dehydratase (EC 4.2.1.12), encoded by WP_057938379.1.
- 2-Dehydro-3-deoxy-D-gluconate 6-phosphate -> Glyceraldehyde 3-phosphate + Pyruvate in the cytosol. 2-dehydro-3-deoxy-phosphogluconate aldolase (EC 4.1.2.55), encoded by WP_057938497.1.
- Glyceraldehyde 3-phosphate + Sedoheptulose 7-phosphate <-> D-Erythrose 4-phosphate + D-Fructose 6-phosphate in the cytosol. Transaldolase (EC 2.2.1.2), encoded by WP_057939885.1.
- Sedoheptulose 1,7-bisphosphate <-> Dihydroxyacetone phosphate + D-Erythrose 4-phosphate in the cytosol. Sedoheptulose 1,7-bisphosphate D-glyceraldehyde-3-phosphate-lyase (EC 4.1.2.13), encoded by WP_057936676.1 or WP_057936845.1.
- D-Erythrose 4-phosphate + D-Xylulose 5-phosphate <-> D-Fructose 6-phosphate + Glyceraldehyde 3-phosphate in the cytosol. Transketolase (EC 2.2.1.1), encoded by WP_057938169.1 and WP_057938170.1.
- Alpha-D-Ribose 5-phosphate + D-Xylulose 5-phosphate <-> Glyceraldehyde 3-phosphate + Sedoheptulose 7-phosphate in the cytosol. Transketolase (EC 2.2.1.1), encoded by WP_057938169.1 and WP_057938170.1.
- ATP + Sedoheptulose 7-phosphate -> ADP + H+ + Sedoheptulose 1,7-bisphosphate in the cytosol. Phosphofructokinase (s7p) (EC 2.7.1.11), encoded by WP_057940061.1.
- 6-Phospho-D-gluconate + NADP+ -> CO2 + NADPH + D-Ribulose 5-phosphate in the cytosol. Phosphogluconate dehydrogenase (EC 1.1.1.44), encoded by WP_057936841.1.
- D-Ribulose 5-phosphate <-> D-Xylulose 5-phosphate in the cytosol. Ribulose 5-phosphate 3-epimerase (EC 5.1.3.1), encoded by WP_057937724.1.
- Alpha-D-Ribose 5-phosphate <-> D-Ribulose 5-phosphate in the cytosol. Ribose-5-phosphate isomerase (EC 5.3.1.6), encoded by WP_057937216.1 or WP_087149372.1.